Organism: Granulicella mallensis MP5ACTX8. Proteins placed by automatic annotation (unreviewed entries).

Sub-pathway: CoA from (R)-pantothenate
Step 1 of 5: pantothenate kinase (EC 2.7.1.33). Genes: coaX (AciX8_4628, G8NWL1)
  (R)-pantothenate + ATP = (R)-4'-phosphopantothenate + ADP + H(+) [RHEA:16373]
Step 3 of 5: phosphopantothenoylcysteine decarboxylase (EC 4.1.1.36); phosphopantothenate--cysteine ligase (CTP) (EC 6.3.2.5). Genes: coaBC (AciX8_1436, G8P0T2)
  N-[(R)-4-phosphopantothenoyl]-L-cysteine + H(+) = (R)-4'-phosphopantetheine + CO2 [RHEA:16793]
  (R)-4'-phosphopantothenate + L-cysteine + CTP = N-[(R)-4-phosphopantothenoyl]-L-cysteine + CMP + diphosphate + H(+) [RHEA:19397]
Step 4 of 5: pantetheine-phosphate adenylyltransferase (EC 2.7.7.3). Genes: coaD (AciX8_2101, G8NUH9)
  (R)-4'-phosphopantetheine + ATP + H(+) = 3'-dephospho-CoA + diphosphate [RHEA:19801]
Step 5 of 5: dephospho-CoA kinase (EC 2.7.1.24). Genes: coaE (AciX8_4366, G8NTC7)
  3'-dephospho-CoA + ATP = ADP + CoA + H(+) [RHEA:18245]

Pathway: coenzyme A biosynthesis (cofactor biosynthesis) in Granulicella mallensis MP5ACTX8.
